# Zpz_sc00792.1.g00060.1.sm.mk targets (part 7 of 7)

Organism: Zoysia pacifica
Source: PlantRegMap

Genes with the motif in their promoter, continued:
Zpz_sc00344.1.g00150.1.sm.mk, Zpz_sc00007.1.g00600.1.sm.mk, Zpz_sc02157.1.g00060.1.sm.mkhc, Zpz_sc05289.1.g00010.1.am.mk, Zpz_sc00209.1.g00460.1.am.mk, Zpz_sc00735.1.g00190.1.am.mk, Zpz_sc01023.1.g00050.1.sm.mkhc, Zpz_sc00086.1.g00430.1.am.mk, Zpz_sc00339.1.g00180.1.sm.mk, Zpz_sc00797.1.g00010.1.am.mk, Zpz_sc00004.1.g01790.1.sm.mkhc, Zpz_sc01050.1.g00020.1.sm.mk, Zpz_sc00029.1.g00870.1.am.mk, Zpz_sc02166.1.g00070.1.sm.mk, Zpz_sc01720.1.g00040.1.sm.mk, Zpz_sc00210.1.g00510.1.sm.mk, Zpz_sc05037.1.g00010.1.am.mk, Zpz_sc04243.1.g00010.1.am.mk, Zpz_sc01093.1.g00120.1.sm.mkhc, Zpz_sc01846.1.g00060.1.sm.mkhc, Zpz_sc01217.1.g00010.1.sm.mkhc, Zpz_sc00371.1.g00410.1.sm.mkhc, Zpz_sc00805.1.g00060.1.sm.mkhc, Zpz_sc02153.1.g00140.1.sm.mkhc, Zpz_sc02292.1.g00060.1.am.mk,
Zpz_sc00001.1.g02400.1.sm.mk, Zpz_sc00438.1.g00390.1.am.mkhc, Zpz_sc00559.1.g00180.1.sm.mkhc, Zpz_sc00060.1.g00670.1.am.mk, Zpz_sc02784.1.g00050.1.sm.mk, Zpz_sc03413.1.g00040.1.am.mk, Zpz_sc00366.1.g00230.1.am.mk, Zpz_sc02372.1.g00020.1.am.mk, Zpz_sc04911.1.g00010.1.am.mk, Zpz_sc06753.1.g00010.1.sm.mk, Zpz_sc00234.1.g00150.1.sm.mkhc, Zpz_sc00764.1.g00120.1.am.mk, Zpz_sc00546.1.g00300.1.sm.mkhc, Zpz_sc00298.1.g00240.1.am.mkhc, Zpz_sc02792.1.g00080.1.am.mk, Zpz_sc02384.1.g00030.1.am.mk, Zpz_sc00073.1.g00010.1.am.mk, Zpz_sc03655.1.g00020.1.sm.mkhc, Zpz_sc00187.1.g00390.1.sm.mkhc, Zpz_sc06513.1.g00010.1.sm.mk, Zpz_sc00650.1.g00110.1.sm.mkhc, Zpz_sc00767.1.g00010.1.sm.mkhc, Zpz_sc02722.1.g00030.1.am.mkhc, Zpz_sc00591.1.g00020.1.sm.mkhc, Zpz_sc03786.1.g00040.1.sm.mk,
Zpz_sc00001.1.g00140.1.sm.mk, Zpz_sc02238.1.g00040.1.sm.mkhc, Zpz_sc01158.1.g00100.1.am.mk, Zpz_sc04493.1.g00030.1.sm.mk, Zpz_sc00154.1.g00130.1.sm.mk, Zpz_sc00944.1.g00030.1.am.mk, Zpz_sc02343.1.g00020.1.am.mk, Zpz_sc05210.1.g00010.1.am.mk, Zpz_sc02873.1.g00050.1.sm.mkhc, Zpz_sc00232.1.g00480.1.sm.mkhc, Zpz_sc00867.1.g00220.1.sm.mk, Zpz_sc00797.1.g00100.1.sm.mkhc, Zpz_sc00891.1.g00160.1.sm.mkhc, Zpz_sc00022.1.g00640.1.sm.mk, Zpz_sc04083.1.g00010.1.sm.mkhc, Zpz_sc00037.1.g00390.1.am.mk, Zpz_sc01417.1.g00060.1.am.mk, Zpz_sc00121.1.g00330.1.am.mk, Zpz_sc00709.1.g00230.1.sm.mk, Zpz_sc02510.1.g00070.1.sm.mkhc, Zpz_sc03244.1.g00070.1.am.mk, Zpz_sc01914.1.g00070.1.am.mkhc, Zpz_sc08740.1.g00010.1.am.mk, Zpz_sc01785.1.g00130.1.sm.mkhc, Zpz_sc00246.1.g00250.1.am.mk,
Zpz_sc00774.1.g00240.1.sm.mkhc, Zpz_sc00286.1.g00390.1.sm.mk, Zpz_sc01331.1.g00180.1.sm.mkhc, Zpz_sc02265.1.g00050.1.am.mk, Zpz_sc00132.1.g00220.1.am.mkhc, Zpz_sc02997.1.g00040.1.sm.mkhc, Zpz_sc00578.1.g00020.1.sm.mk, Zpz_sc00036.1.g00060.1.sm.mkhc, Zpz_sc00007.1.g01580.1.sm.mk, Zpz_sc00121.1.g00340.1.sm.mk, Zpz_sc04909.1.g00010.1.am.mk, Zpz_sc00053.1.g00360.1.sm.mkhc, Zpz_sc01684.1.g00080.1.am.mk, Zpz_sc01230.1.g00240.1.am.mk, Zpz_sc07541.1.g00010.1.am.mk, Zpz_sc04331.1.g00010.1.sm.mkhc, Zpz_sc01521.1.g00070.1.sm.mkhc, Zpz_sc00021.1.g00030.1.sm.mkhc, Zpz_sc02349.1.g00140.1.sm.mk, Zpz_sc00991.1.g00010.1.am.mk, Zpz_sc02256.1.g00140.1.sm.mkhc, Zpz_sc03491.1.g00040.1.am.mk, Zpz_sc00031.1.g00320.1.sm.mk, Zpz_sc00831.1.g00300.1.am.mk, Zpz_sc00294.1.g00210.1.am.mkhc,
Zpz_sc00521.1.g00400.1.sm.mk, Zpz_sc01420.1.g00010.1.am.mk, Zpz_sc00111.1.g00310.1.sm.mk, Zpz_sc02157.1.g00040.1.sm.mkhc, Zpz_sc05370.1.g00010.1.am.mk, Zpz_sc00771.1.g00120.1.sm.mk, Zpz_sc00365.1.g00180.1.sm.mkhc, Zpz_sc01032.1.g00100.1.sm.mk, Zpz_sc06237.1.g00020.1.sm.mk, Zpz_sc02524.1.g00120.1.sm.mkhc, Zpz_sc00022.1.g00110.1.sm.mk, Zpz_sc00668.1.g00070.1.am.mkhc, Zpz_sc03337.1.g00070.1.sm.mk, Zpz_sc02604.1.g00030.1.am.mkhc, Zpz_sc00790.1.g00100.1.am.mk, Zpz_sc02323.1.g00100.1.am.mk, Zpz_sc00357.1.g00310.1.am.mk, Zpz_sc01027.1.g00010.1.am.mk, Zpz_sc02857.1.g00030.1.sm.mkhc, Zpz_sc08709.1.g00010.1.am.mk, Zpz_sc06412.1.g00020.1.sm.mk, Zpz_sc00992.1.g00030.1.am.mkhc, Zpz_sc00107.1.g00510.1.sm.mk, Zpz_sc00533.1.g00270.1.sm.mkhc, Zpz_sc04598.1.g00010.1.am.mk,
Zpz_sc01112.1.g00100.1.am.mkhc, Zpz_sc02477.1.g00080.1.sm.mk, Zpz_sc01454.1.g00130.1.am.mk, Zpz_sc00032.1.g00310.1.am.mk, Zpz_sc02745.1.g00060.1.sm.mkhc, Zpz_sc00188.1.g00430.1.am.mkhc, Zpz_sc00628.1.g00120.1.sm.mk, Zpz_sc01256.1.g00090.1.sm.mkhc, Zpz_sc00351.1.g00290.1.sm.mk, Zpz_sc00560.1.g00170.1.am.mk, Zpz_sc01260.1.g00060.1.sm.mkhc, Zpz_sc00046.1.g00320.1.sm.mk, Zpz_sc00047.1.g00510.1.am.mkhc, Zpz_sc00802.1.g00130.1.sm.mk, Zpz_sc00098.1.g00170.1.sm.mkhc, Zpz_sc00104.1.g00510.1.sm.mk, Zpz_sc05602.1.g00020.1.am.mk, Zpz_sc01219.1.g00080.1.sm.mk, Zpz_sc00167.1.g00080.1.sm.mkhc, Zpz_sc00802.1.g00310.1.am.mk, Zpz_sc00801.1.g00170.1.sm.mkhc, Zpz_sc00168.1.g00100.1.sm.mkhc, Zpz_sc00480.1.g00010.1.am.mk, Zpz_sc01912.1.g00020.1.sm.mk, Zpz_sc01056.1.g00100.1.am.mk,
Zpz_sc00254.1.g00070.1.am.mk, Zpz_sc00301.1.g00180.1.sm.mkhc, Zpz_sc02600.1.g00030.1.sm.mk, Zpz_sc01727.1.g00180.1.sm.mk, Zpz_sc02647.1.g00010.1.sm.mk, Zpz_sc00155.1.g00360.1.am.mkhc, Zpz_sc00608.1.g00150.1.sm.mk, Zpz_sc00015.1.g00570.1.sm.mkhc, Zpz_sc01999.1.g00080.1.sm.mk, Zpz_sc02010.1.g00050.1.sm.mkhc, Zpz_sc00004.1.g01100.1.sm.mkhc, Zpz_sc00164.1.g00110.1.sm.mk, Zpz_sc02547.1.g00100.1.sm.mkhc, Zpz_sc01901.1.g00090.1.am.mk, Zpz_sc00183.1.g00040.1.sm.mk, Zpz_sc03678.1.g00050.1.sm.mkhc, Zpz_sc00237.1.g00270.1.am.mk, Zpz_sc03698.1.g00010.1.sm.mkhc, Zpz_sc00144.1.g00160.1.sm.mkhc, Zpz_sc00645.1.g00180.1.sm.mk, Zpz_sc02953.1.g00010.1.am.mk, Zpz_sc00615.1.g00190.1.sm.mkhc, Zpz_sc01465.1.g00130.1.am.mk, Zpz_sc00252.1.g00050.1.sm.mkhc, Zpz_sc04566.1.g00030.1.sm.mkhc,
Zpz_sc01039.1.g00150.1.sm.mk, Zpz_sc00013.1.g01030.1.sm.mk, Zpz_sc01318.1.g00110.1.am.mk, Zpz_sc01311.1.g00070.1.am.mk, Zpz_sc01203.1.g00100.1.sm.mkhc, Zpz_sc03152.1.g00040.1.sm.mkhc, Zpz_sc04221.1.g00020.1.sm.mkhc, Zpz_sc00926.1.g00040.1.sm.mkhc, Zpz_sc02612.1.g00090.1.am.mk, Zpz_sc01631.1.g00120.1.am.mk, Zpz_sc00283.1.g00160.1.sm.mk, Zpz_sc00449.1.g00150.1.am.mk, Zpz_sc00077.1.g00390.1.am.mkhc, Zpz_sc02470.1.g00010.1.am.mk, Zpz_sc02166.1.g00020.1.am.mk, Zpz_sc00065.1.g00230.1.am.mk, Zpz_sc00420.1.g00130.1.am.mk, Zpz_sc00861.1.g00010.1.sm.mk, Zpz_sc00031.1.g01060.1.am.mk, Zpz_sc01265.1.g00150.1.sm.mk, Zpz_sc01862.1.g00070.1.sm.mkhc, Zpz_sc02285.1.g00020.1.sm.mkhc, Zpz_sc01748.1.g00060.1.sm.mkhc, Zpz_sc01244.1.g00070.1.am.mk, Zpz_sc02044.1.g00070.1.am.mk,
Zpz_sc00276.1.g00260.1.am.mkhc, Zpz_sc00496.1.g00190.1.am.mk, Zpz_sc03882.1.g00060.1.sm.mk, Zpz_sc00484.1.g00010.1.am.mk, Zpz_sc00148.1.g00390.1.sm.mkhc, Zpz_sc00518.1.g00240.1.sm.mk, Zpz_sc00334.1.g00050.1.sm.mk, Zpz_sc00492.1.g00170.1.am.mk, Zpz_sc00399.1.g00180.1.am.mk, Zpz_sc00901.1.g00040.1.sm.mk, Zpz_sc00589.1.g00030.1.am.mk, Zpz_sc00932.1.g00080.1.sm.mkhc, Zpz_sc02191.1.g00120.1.am.mkhc, Zpz_sc01738.1.g00010.1.am.mk, Zpz_sc01736.1.g00150.1.sm.mkhc, Zpz_sc01456.1.g00080.1.am.mk, Zpz_sc00008.1.g00150.1.sm.mk, Zpz_sc01941.1.g00100.1.sm.mk, Zpz_sc02602.1.g00040.1.sm.mkhc, Zpz_sc00186.1.g00150.1.sm.mkhc, Zpz_sc00829.1.g00120.1.sm.mkhc, Zpz_sc00143.1.g00580.1.sm.mk, Zpz_sc00269.1.g00320.1.am.mk, Zpz_sc01206.1.g00010.1.am.mk, Zpz_sc03853.1.g00030.1.am.mk,
Zpz_sc00629.1.g00100.1.am.mk, Zpz_sc00127.1.g00320.1.sm.mkhc, Zpz_sc00192.1.g00210.1.sm.mk, Zpz_sc01369.1.g00120.1.sm.mk, Zpz_sc01431.1.g00030.1.sm.mk, Zpz_sc00017.1.g00800.1.sm.mkhc, Zpz_sc00220.1.g00160.1.am.mk, Zpz_sc00161.1.g00240.1.am.mkhc, Zpz_sc00629.1.g00270.1.am.mk, Zpz_sc00284.1.g00120.1.sm.mkhc, Zpz_sc03669.1.g00030.1.am.mkhc, Zpz_sc00314.1.g00080.1.am.mk, Zpz_sc03260.1.g00030.1.am.mkhc, Zpz_sc00115.1.g00410.1.sm.mk, Zpz_sc00381.1.g00190.1.am.mkhc, Zpz_sc01488.1.g00140.1.sm.mk, Zpz_sc01908.1.g00070.1.am.mkhc, Zpz_sc05769.1.g00020.1.am.mk, Zpz_sc00084.1.g00360.1.sm.mk, Zpz_sc00794.1.g00060.1.sm.mkhc, Zpz_sc01334.1.g00050.1.am.mk, Zpz_sc00680.1.g00160.1.sm.mkhc, Zpz_sc04192.1.g00030.1.am.mk, Zpz_sc00115.1.g00070.1.sm.mk, Zpz_sc02702.1.g00020.1.sm.mk,
Zpz_sc00131.1.g00130.1.am.mk, Zpz_sc00047.1.g00140.1.am.mkhc, Zpz_sc01367.1.g00020.1.am.mkhc, Zpz_sc00021.1.g00060.1.am.mk, Zpz_sc00724.1.g00050.1.sm.mkhc, Zpz_sc00691.1.g00100.1.sm.mkhc, Zpz_sc01101.1.g00030.1.sm.mk, Zpz_sc03573.1.g00050.1.sm.mk, Zpz_sc01309.1.g00100.1.am.mk, Zpz_sc02862.1.g00040.1.am.mk, Zpz_sc01276.1.g00050.1.sm.mk, Zpz_sc01643.1.g00050.1.sm.mkhc, Zpz_sc01727.1.g00090.1.am.mk, Zpz_sc00379.1.g00100.1.am.mk, Zpz_sc00008.1.g01430.1.sm.mkhc, Zpz_sc00491.1.g00390.1.sm.mkhc, Zpz_sc00794.1.g00300.1.sm.mkhc, Zpz_sc00934.1.g00040.1.sm.mk, Zpz_sc02690.1.g00100.1.sm.mkhc, Zpz_sc00357.1.g00240.1.am.mk, Zpz_sc00699.1.g00050.1.am.mk, Zpz_sc00668.1.g00090.1.sm.mkhc, Zpz_sc04050.1.g00050.1.sm.mkhc, Zpz_sc00240.1.g00090.1.sm.mkhc, Zpz_sc02400.1.g00080.1.sm.mk,
Zpz_sc04246.1.g00020.1.sm.mkhc, Zpz_sc00097.1.g00800.1.sm.mk, Zpz_sc02434.1.g00030.1.am.mk, Zpz_sc04189.1.g00020.1.sm.mkhc, Zpz_sc02452.1.g00020.1.sm.mkhc, Zpz_sc00536.1.g00030.1.sm.mkhc, Zpz_sc01079.1.g00020.1.am.mkhc, Zpz_sc00001.1.g00310.1.sm.mkhc, Zpz_sc00187.1.g00470.1.am.mkhc, Zpz_sc00764.1.g00210.1.sm.mkhc, Zpz_sc03501.1.g00060.1.am.mk, Zpz_sc00657.1.g00170.1.am.mk, Zpz_sc00174.1.g00310.1.am.mkhc, Zpz_sc00286.1.g00230.1.sm.mkhc, Zpz_sc00370.1.g00190.1.sm.mk, Zpz_sc00029.1.g00400.1.sm.mkhc, Zpz_sc00194.1.g00110.1.am.mk, Zpz_sc01430.1.g00120.1.am.mk, Zpz_sc00442.1.g00020.1.sm.mk, Zpz_sc00059.1.g00040.1.sm.mk, Zpz_sc01297.1.g00160.1.am.mk, Zpz_sc00011.1.g00600.1.am.mk, Zpz_sc01556.1.g00130.1.sm.mkhc, Zpz_sc00257.1.g00270.1.am.mk, Zpz_sc02466.1.g00080.1.am.mk,
Zpz_sc03867.1.g00040.1.sm.mkhc, Zpz_sc01006.1.g00120.1.am.mk, Zpz_sc02747.1.g00060.1.am.mk, Zpz_sc01392.1.g00050.1.am.mk, Zpz_sc00856.1.g00020.1.am.mkhc, Zpz_sc03449.1.g00020.1.am.mkhc, Zpz_sc05382.1.g00010.1.am.mk, Zpz_sc04278.1.g00040.1.sm.mk, Zpz_sc04299.1.g00010.1.am.mk, Zpz_sc00724.1.g00140.1.sm.mkhc, Zpz_sc00505.1.g00090.1.sm.mkhc, Zpz_sc00008.1.g00050.1.sm.mk, Zpz_sc01026.1.g00100.1.sm.mkhc, Zpz_sc00032.1.g00700.1.am.mkhc, Zpz_sc00036.1.g00260.1.am.mk, Zpz_sc00226.1.g00160.1.sm.mkhc, Zpz_sc00406.1.g00170.1.sm.mk, Zpz_sc00636.1.g00230.1.am.mkhc, Zpz_sc00665.1.g00290.1.sm.mkhc, Zpz_sc00040.1.g00560.1.sm.mkhc, Zpz_sc00469.1.g00070.1.am.mk, Zpz_sc03126.1.g00050.1.am.mk, Zpz_sc01388.1.g00130.1.am.mk, Zpz_sc00039.1.g00600.1.am.mk, Zpz_sc00576.1.g00100.1.sm.mk,
Zpz_sc00096.1.g00250.1.sm.mkhc, Zpz_sc00041.1.g00150.1.sm.mk, Zpz_sc00022.1.g00920.1.sm.mk, Zpz_sc00379.1.g00010.1.sm.mkhc, Zpz_sc01990.1.g00020.1.am.mk, Zpz_sc01825.1.g00040.1.sm.mkhc, Zpz_sc00008.1.g01260.1.am.mk, Zpz_sc01167.1.g00080.1.sm.mkhc, Zpz_sc03711.1.g00060.1.sm.mk, Zpz_sc00114.1.g00040.1.sm.mk, Zpz_sc06342.1.g00010.1.am.mk, Zpz_sc00253.1.g00270.1.sm.mkhc, Zpz_sc00654.1.g00080.1.sm.mk, Zpz_sc01668.1.g00210.1.am.mk, Zpz_sc02009.1.g00110.1.sm.mkhc, Zpz_sc00022.1.g00570.1.sm.mkhc, Zpz_sc00096.1.g00240.1.sm.mk, Zpz_sc00536.1.g00140.1.sm.mk, Zpz_sc02451.1.g00090.1.sm.mkhc, Zpz_sc02866.1.g00080.1.am.mk, Zpz_sc01721.1.g00010.1.sm.mk, Zpz_sc01360.1.g00040.1.am.mk, Zpz_sc02277.1.g00030.1.sm.mk, Zpz_sc00356.1.g00150.1.sm.mkhc, Zpz_sc01722.1.g00010.1.am.mkhc,
Zpz_sc02495.1.g00070.1.sm.mk, Zpz_sc00165.1.g00440.1.am.mk, Zpz_sc01149.1.g00130.1.sm.mk, Zpz_sc00007.1.g00020.1.am.mk, Zpz_sc00169.1.g00460.1.sm.mk, Zpz_sc00592.1.g00150.1.sm.mkhc, Zpz_sc02856.1.g00010.1.am.mk, Zpz_sc01527.1.g00160.1.sm.mkhc, Zpz_sc00443.1.g00310.1.sm.mkhc, Zpz_sc00210.1.g00480.1.es.mkhc, Zpz_sc01198.1.g00060.1.sm.mkhc, Zpz_sc00238.1.g00060.1.sm.mkhc, Zpz_sc00074.1.g00170.1.sm.mk, Zpz_sc05188.1.g00010.1.am.mk, Zpz_sc00016.1.g01160.1.sm.mkhc, Zpz_sc00158.1.g00350.1.sm.mk, Zpz_sc00499.1.g00280.1.am.mk, Zpz_sc00989.1.g00010.1.am.mk, Zpz_sc00279.1.g00340.1.am.mk, Zpz_sc00042.1.g00430.1.am.mk, Zpz_sc01017.1.g00040.1.am.mk, Zpz_sc03696.1.g00030.1.sm.mk, Zpz_sc03480.1.g00010.1.am.mk, Zpz_sc02428.1.g00040.1.am.mk, Zpz_sc00759.1.g00090.1.sm.mkhc,
Zpz_sc01287.1.g00070.1.sm.mk, Zpz_sc01385.1.g00080.1.am.mk, Zpz_sc00217.1.g00070.1.sm.mk, Zpz_sc02446.1.g00020.1.am.mk, Zpz_sc01404.1.g00020.1.am.mk, Zpz_sc00546.1.g00020.1.am.mk, Zpz_sc00334.1.g00010.1.am.mk, Zpz_sc00339.1.g00120.1.sm.mkhc, Zpz_sc00060.1.g00640.1.sm.mkhc, Zpz_sc00482.1.g00030.1.am.mk, Zpz_sc00058.1.g00150.1.am.mk, Zpz_sc00052.1.g00390.1.am.mk, Zpz_sc02676.1.g00060.1.am.mkhc, Zpz_sc01225.1.g00140.1.sm.mkhc, Zpz_sc00001.1.g01230.1.sm.mkhc, Zpz_sc03089.1.g00040.1.am.mk, Zpz_sc00471.1.g00090.1.sm.mkhc, Zpz_sc04215.1.g00050.1.am.mk, Zpz_sc01220.1.g00210.1.sm.mk, Zpz_sc01860.1.g00040.1.am.mk, Zpz_sc00393.1.g00100.1.sm.mk, Zpz_sc00935.1.g00190.1.sm.mkhc, Zpz_sc01439.1.g00150.1.am.mk, Zpz_sc00335.1.g00170.1.am.mk, Zpz_sc05258.1.g00030.1.sm.mk,
Zpz_sc00422.1.g00350.1.sm.mkhc, Zpz_sc00841.1.g00070.1.sm.mkhc, Zpz_sc03231.1.g00030.1.sm.mk, Zpz_sc00967.1.g00020.1.am.mk, Zpz_sc00001.1.g00220.1.sm.mk, Zpz_sc01771.1.g00050.1.sm.mkhc, Zpz_sc00378.1.g00140.1.am.mk, Zpz_sc01974.1.g00020.1.am.mk, Zpz_sc01075.1.g00050.1.sm.mkhc, Zpz_sc02771.1.g00040.1.sm.mkhc, Zpz_sc00060.1.g00630.1.sm.mkhc, Zpz_sc00466.1.g00430.1.am.mkhc, Zpz_sc00220.1.g00050.1.sm.mkhc, Zpz_sc04043.1.g00060.1.am.mk, Zpz_sc01949.1.g00090.1.sm.mk, Zpz_sc00878.1.g00030.1.sm.mkhc, Zpz_sc00084.1.g00660.1.am.mkhc, Zpz_sc00501.1.g00120.1.am.mk, Zpz_sc01086.1.g00040.1.sm.mkhc, Zpz_sc03485.1.g00010.1.sm.mk, Zpz_sc02741.1.g00010.1.am.mk, Zpz_sc01625.1.g00090.1.sm.mkhc, Zpz_sc03456.1.g00030.1.am.mkhc, Zpz_sc00367.1.g00030.1.am.mk, Zpz_sc01919.1.g00130.1.am.mk,
Zpz_sc01373.1.g00210.1.sm.mkhc, Zpz_sc00060.1.g00530.1.sm.mk, Zpz_sc00371.1.g00420.1.sm.mk, Zpz_sc01462.1.g00060.1.sm.mk, Zpz_sc01190.1.g00210.1.am.mk, Zpz_sc00486.1.g00280.1.sm.mkhc, Zpz_sc00668.1.g00010.1.sm.mkhc, Zpz_sc00225.1.g00180.1.sm.mk, Zpz_sc01287.1.g00050.1.am.mk, Zpz_sc01122.1.g00110.1.sm.mkhc, Zpz_sc00609.1.g00060.1.am.mk, Zpz_sc02816.1.g00040.1.sm.mkhc, Zpz_sc03297.1.g00010.1.sm.mk, Zpz_sc02732.1.g00080.1.sm.mk, Zpz_sc00304.1.g00370.1.am.mk, Zpz_sc01818.1.g00110.1.am.mk, Zpz_sc01741.1.g00020.1.sm.mk, Zpz_sc00992.1.g00120.1.am.mk, Zpz_sc00351.1.g00090.1.sm.mkhc, Zpz_sc00567.1.g00050.1.am.mkhc, Zpz_sc00142.1.g00490.1.am.mkhc, Zpz_sc01329.1.g00130.1.sm.mk, Zpz_sc02967.1.g00060.1.am.mk, Zpz_sc01096.1.g00200.1.sm.mk, Zpz_sc00001.1.g00200.1.am.mk,
Zpz_sc03201.1.g00010.1.sm.mk, Zpz_sc03118.1.g00050.1.sm.mk, Zpz_sc00582.1.g00060.1.sm.mk, Zpz_sc04557.1.g00020.1.sm.mkhc, Zpz_sc01134.1.g00090.1.am.mk, Zpz_sc01436.1.g00030.1.am.mkhc, Zpz_sc00002.1.g00930.1.sm.mkhc, Zpz_sc02795.1.g00040.1.sm.mkhc, Zpz_sc03228.1.g00030.1.sm.mk, Zpz_sc01808.1.g00090.1.sm.mk, Zpz_sc00091.1.g00130.1.sm.mkhc, Zpz_sc00060.1.g00780.1.am.mk, Zpz_sc00435.1.g00400.1.sm.mkhc, Zpz_sc02032.1.g00170.1.sm.mk, Zpz_sc01178.1.g00160.1.sm.mk, Zpz_sc00146.1.g00510.1.am.mkhc, Zpz_sc02164.1.g00010.1.am.mk, Zpz_sc01657.1.g00120.1.es.mkhc, Zpz_sc00659.1.g00330.1.am.mk, Zpz_sc00366.1.g00270.1.sm.mk, Zpz_sc01948.1.g00050.1.sm.mkhc, Zpz_sc02610.1.g00110.1.sm.mkhc, Zpz_sc01669.1.g00020.1.am.mk, Zpz_sc00426.1.g00300.1.am.mkhc, Zpz_sc00857.1.g00240.1.am.mk,
Zpz_sc00282.1.g00140.1.sm.mk, Zpz_sc06104.1.g00010.1.am.mk, Zpz_sc03621.1.g00050.1.sm.mk, Zpz_sc01178.1.g00150.1.sm.mkhc, Zpz_sc00628.1.g00240.1.sm.mkhc, Zpz_sc01194.1.g00030.1.sm.mk, Zpz_sc03561.1.g00100.1.sm.mkhc, Zpz_sc00632.1.g00250.1.am.mk, Zpz_sc00094.1.g00150.1.am.mk, Zpz_sc01256.1.g00060.1.sm.mkhc, Zpz_sc02006.1.g00040.1.am.mkhc, Zpz_sc02391.1.g00100.1.sm.mkhc, Zpz_sc00783.1.g00210.1.sm.mkhc, Zpz_sc00659.1.g00160.1.am.mk, Zpz_sc00763.1.g00190.1.sm.mk, Zpz_sc02409.1.g00140.1.am.mk, Zpz_sc02127.1.g00120.1.am.mk, Zpz_sc00018.1.g00650.1.am.mkhc, Zpz_sc01877.1.g00050.1.am.mk, Zpz_sc00940.1.g00120.1.sm.mkhc, Zpz_sc00310.1.g00110.1.es.mkhc, Zpz_sc00632.1.g00040.1.sm.mk, Zpz_sc00261.1.g00410.1.sm.mkhc, Zpz_sc00045.1.g00700.1.sm.mkhc, Zpz_sc00024.1.g00330.1.sm.mkhc,
Zpz_sc00135.1.g00300.1.am.mk, Zpz_sc01124.1.g00150.1.am.mk, Zpz_sc01164.1.g00070.1.sm.mk, Zpz_sc06353.1.g00010.1.am.mk, Zpz_sc00141.1.g00080.1.sm.mkhc, Zpz_sc00838.1.g00260.1.sm.mkhc, Zpz_sc01723.1.g00080.1.sm.mkhc, Zpz_sc03060.1.g00070.1.sm.mkhc, Zpz_sc03201.1.g00020.1.am.mk, Zpz_sc05195.1.g00020.1.sm.mk, Zpz_sc01882.1.g00100.1.sm.mkhc, Zpz_sc01440.1.g00140.1.sm.mkhc, Zpz_sc01506.1.g00130.1.am.mk, Zpz_sc02003.1.g00180.1.sm.mk, Zpz_sc05309.1.g00020.1.sm.mkhc, Zpz_sc00018.1.g00510.1.sm.mkhc, Zpz_sc00192.1.g00470.1.am.mk, Zpz_sc00046.1.g00270.1.sm.mkhc, Zpz_sc00935.1.g00090.1.am.mkhc, Zpz_sc00021.1.g00040.1.am.mk, Zpz_sc00105.1.g00350.1.sm.mk, Zpz_sc02065.1.g00030.1.am.mkhc, Zpz_sc00017.1.g00460.1.sm.mk, Zpz_sc00543.1.g00130.1.am.mk, Zpz_sc00740.1.g00300.1.am.mk,
Zpz_sc03060.1.g00030.1.am.mk, Zpz_sc02207.1.g00040.1.sm.mkhc, Zpz_sc00483.1.g00380.1.am.mkhc, Zpz_sc02421.1.g00100.1.am.mk, Zpz_sc00772.1.g00160.1.sm.mkhc, Zpz_sc00297.1.g00180.1.am.mk, Zpz_sc01379.1.g00080.1.sm.mkhc, Zpz_sc00192.1.g00410.1.sm.mkhc, Zpz_sc00029.1.g00450.1.am.mk, Zpz_sc00798.1.g00110.1.sm.mk, Zpz_sc01795.1.g00180.1.sm.mkhc, Zpz_sc04037.1.g00060.1.sm.mk, Zpz_sc00496.1.g00080.1.am.mk, Zpz_sc02201.1.g00050.1.sm.mk, Zpz_sc02171.1.g00070.1.sm.mk, Zpz_sc01221.1.g00010.1.sm.mk, Zpz_sc03893.1.g00040.1.sm.mkhc, Zpz_sc05863.1.g00010.1.am.mk, Zpz_sc01607.1.g00200.1.sm.mkhc, Zpz_sc07317.1.g00010.1.am.mk, Zpz_sc00880.1.g00050.1.sm.mkhc, Zpz_sc02059.1.g00080.1.am.mk, Zpz_sc01290.1.g00080.1.sm.mk, Zpz_sc01092.1.g00180.1.am.mk, Zpz_sc02219.1.g00030.1.sm.mkhc,
Zpz_sc01484.1.g00160.1.am.mk, Zpz_sc00388.1.g00130.1.am.mk, Zpz_sc00440.1.g00090.1.am.mk, Zpz_sc00634.1.g00040.1.sm.mk, Zpz_sc01379.1.g00140.1.sm.mkhc, Zpz_sc05439.1.g00020.1.am.mk, Zpz_sc03056.1.g00070.1.am.mk, Zpz_sc02409.1.g00040.1.sm.mk, Zpz_sc01987.1.g00100.1.sm.mk, Zpz_sc00501.1.g00160.1.am.mkhc, Zpz_sc04202.1.g00030.1.am.mk, Zpz_sc03358.1.g00060.1.sm.mk, Zpz_sc00565.1.g00360.1.sm.mk, Zpz_sc02594.1.g00040.1.sm.mkhc, Zpz_sc00470.1.g00110.1.sm.mkhc, Zpz_sc03118.1.g00080.1.es.mkhc, Zpz_sc01270.1.g00050.1.sm.mk, Zpz_sc01164.1.g00150.1.sm.mkhc, Zpz_sc03241.1.g00040.1.sm.mk, Zpz_sc00148.1.g00100.1.sm.mkhc, Zpz_sc00292.1.g00350.1.sm.mk, Zpz_sc03206.1.g00070.1.sm.mk, Zpz_sc03116.1.g00050.1.am.mk, Zpz_sc00490.1.g00100.1.sm.mk, Zpz_sc01295.1.g00070.1.am.mk,
Zpz_sc02445.1.g00040.1.sm.mk, Zpz_sc05699.1.g00010.1.sm.mk, Zpz_sc01766.1.g00050.1.am.mk, Zpz_sc02042.1.g00070.1.sm.mk, Zpz_sc10719.1.g00010.1.am.mk, Zpz_sc00547.1.g00190.1.sm.mk, Zpz_sc04737.1.g00040.1.sm.mk, Zpz_sc00109.1.g00140.1.sm.mkhc, Zpz_sc02775.1.g00050.1.am.mk, Zpz_sc01495.1.g00010.1.sm.mk, Zpz_sc02661.1.g00020.1.am.mk, Zpz_sc00002.1.g01670.1.sm.mkhc, Zpz_sc00966.1.g00170.1.am.mk, Zpz_sc00500.1.g00130.1.sm.mk, Zpz_sc00067.1.g00240.1.sm.mk, Zpz_sc00002.1.g01780.1.sm.mk, Zpz_sc00113.1.g00580.1.sm.mk, Zpz_sc02100.1.g00050.1.sm.mkhc, Zpz_sc00115.1.g00230.1.am.mk, Zpz_sc05370.1.g00020.1.sm.mk, Zpz_sc01662.1.g00210.1.am.mk, Zpz_sc01855.1.g00080.1.am.mk, Zpz_sc01152.1.g00010.1.sm.mkhc, Zpz_sc00062.1.g00670.1.sm.mkhc, Zpz_sc08371.1.g00010.1.am.mk,
Zpz_sc00046.1.g01030.1.sm.mkhc, Zpz_sc00029.1.g00810.1.sm.mkhc, Zpz_sc00263.1.g00040.1.sm.mkhc, Zpz_sc00632.1.g00240.1.am.mk, Zpz_sc01272.1.g00130.1.sm.mkhc, Zpz_sc02712.1.g00090.1.sm.mk, Zpz_sc00675.1.g00040.1.am.mk, Zpz_sc04373.1.g00010.1.sm.mkhc, Zpz_sc00266.1.g00220.1.am.mk, Zpz_sc01551.1.g00120.1.am.mk, Zpz_sc00719.1.g00020.1.am.mk, Zpz_sc02451.1.g00070.1.am.mk, Zpz_sc11583.1.g00010.1.am.mk, Zpz_sc03059.1.g00060.1.am.mk, Zpz_sc00143.1.g00560.1.sm.mk, Zpz_sc00146.1.g00450.1.am.mk, Zpz_sc01682.1.g00090.1.am.mk, Zpz_sc00063.1.g00200.1.am.mk, Zpz_sc03872.1.g00030.1.sm.mk, Zpz_sc00157.1.g00290.1.am.mk, Zpz_sc04059.1.g00020.1.sm.mk, Zpz_sc00328.1.g00070.1.sm.mk, Zpz_sc02679.1.g00070.1.sm.mkhc, Zpz_sc05808.1.g00030.1.am.mk, Zpz_sc01039.1.g00070.1.sm.mkhc,
Zpz_sc03199.1.g00100.1.sm.mkhc, Zpz_sc00148.1.g00400.1.am.mkhc, Zpz_sc03594.1.g00010.1.am.mk, Zpz_sc00652.1.g00260.1.am.mk, Zpz_sc02629.1.g00070.1.sm.mkhc, Zpz_sc00102.1.g00090.1.sm.mkhc, Zpz_sc00590.1.g00160.1.am.mkhc, Zpz_sc03066.1.g00010.1.am.mk, Zpz_sc01057.1.g00100.1.am.mk, Zpz_sc00563.1.g00060.1.am.mk, Zpz_sc01221.1.g00080.1.sm.mk, Zpz_sc02324.1.g00040.1.sm.mk, Zpz_sc00523.1.g00290.1.sm.mkhc, Zpz_sc00265.1.g00130.1.sm.mk, Zpz_sc01024.1.g00030.1.am.mk, Zpz_sc00003.1.g00250.1.sm.mk, Zpz_sc00644.1.g00090.1.sm.mk, Zpz_sc03171.1.g00050.1.am.mk, Zpz_sc00088.1.g00660.1.sm.mkhc, Zpz_sc02837.1.g00040.1.sm.mkhc, Zpz_sc00935.1.g00230.1.am.mk, Zpz_sc01782.1.g00080.1.sm.mk, Zpz_sc01818.1.g00100.1.sm.mkhc, Zpz_sc01495.1.g00020.1.am.mk, Zpz_sc00209.1.g00450.1.sm.mkhc,
Zpz_sc01068.1.g00070.1.am.mk, Zpz_sc00713.1.g00220.1.am.mk, Zpz_sc00598.1.g00300.1.sm.mk, Zpz_sc01457.1.g00060.1.sm.mkhc, Zpz_sc04232.1.g00030.1.am.mkhc, Zpz_sc00375.1.g00510.1.am.mk, Zpz_sc01230.1.g00150.1.sm.mkhc, Zpz_sc00130.1.g00110.1.sm.mkhc, Zpz_sc04281.1.g00010.1.am.mk, Zpz_sc00292.1.g00030.1.sm.mkhc, Zpz_sc00080.1.g00180.1.sm.mk, Zpz_sc00121.1.g00560.1.sm.mkhc, Zpz_sc00745.1.g00230.1.sm.mkhc, Zpz_sc00742.1.g00070.1.am.mk, Zpz_sc01802.1.g00020.1.sm.mk, Zpz_sc01434.1.g00040.1.sm.mk, Zpz_sc00052.1.g00210.1.sm.mkhc, Zpz_sc00115.1.g00620.1.sm.mkhc, Zpz_sc01885.1.g00090.1.am.mk, Zpz_sc01417.1.g00250.1.sm.mk, Zpz_sc02998.1.g00040.1.am.mk, Zpz_sc00482.1.g00010.1.am.mk, Zpz_sc00315.1.g00300.1.sm.mk, Zpz_sc07448.1.g00010.1.sm.mk, Zpz_sc00152.1.g00220.1.sm.mkhc,
Zpz_sc01240.1.g00140.1.sm.mkhc, Zpz_sc01463.1.g00160.1.am.mk, Zpz_sc00528.1.g00060.1.sm.mkhc, Zpz_sc01544.1.g00010.1.sm.mk, Zpz_sc00711.1.g00110.1.am.mk, Zpz_sc00628.1.g00140.1.sm.mk, Zpz_sc00821.1.g00120.1.am.mk, Zpz_sc00082.1.g00080.1.am.mk, Zpz_sc01546.1.g00110.1.am.mkhc, Zpz_sc01812.1.g00060.1.am.mkhc, Zpz_sc03032.1.g00070.1.sm.mk, Zpz_sc01783.1.g00070.1.sm.mk, Zpz_sc01289.1.g00140.1.am.mk, Zpz_sc00815.1.g00100.1.am.mk, Zpz_sc03202.1.g00050.1.sm.mk, Zpz_sc00341.1.g00300.1.sm.mk, Zpz_sc01070.1.g00130.1.am.mk, Zpz_sc03991.1.g00030.1.am.mk, Zpz_sc00495.1.g00150.1.am.mkhc, Zpz_sc00627.1.g00260.1.sm.mkhc, Zpz_sc02207.1.g00100.1.am.mk, Zpz_sc00046.1.g00720.1.sm.mkhc, Zpz_sc00057.1.g00070.1.am.mk, Zpz_sc01172.1.g00210.1.am.mk, Zpz_sc02300.1.g00030.1.es.mkhc,
Zpz_sc03846.1.g00010.1.am.mk
